Calvin cycle in Roseiarcus fermentans

Class: Carbohydrate biosynthesis. Proteins placed by automatic annotation (unreviewed entries).

Member: fructose-bisphosphate aldolase (EC 4.1.2.13). Genes: DFR50_14627 (A0A366EL40)
  beta-D-fructose 1,6-bisphosphate = D-glyceraldehyde 3-phosphate + dihydroxyacetone phosphate [RHEA:14729]
